Lipoprotein biosynthesis (signal peptide cleavage) in Caballeronia ptereochthonis

Class: Protein modification. Proteins placed by automatic annotation (unreviewed entries).

Other members. Genes: lspA (AWB83_04398, A0A158CLI5)
